Organism: Nitrosomonas halophila. Proteins placed by automatic annotation (unreviewed entries).

Sub-pathway: 1-deoxy-D-xylulose 5-phosphate from D-glyceraldehyde 3-phosphate and pyruvate
Step 1 of 1: 1-deoxy-D-xylulose-5-phosphate synthase (EC 2.2.1.7). Genes: dxs (SAMN05421881_10256, A0A1H3I8D3)
  D-glyceraldehyde 3-phosphate + pyruvate + H(+) = 1-deoxy-D-xylulose 5-phosphate + CO2 [RHEA:12605]

Pathway: 1-deoxy-D-xylulose 5-phosphate biosynthesis (metabolic intermediate biosynthesis) in Nitrosomonas halophila.
